Heme O biosynthesis in Picrophilus oshimae DSM 9789

Class: Porphyrin-containing compound metabolism. Proteins placed by automatic annotation (unreviewed entries).

Sub-pathway: heme O from protoheme
Step 1 of 1: heme o synthase (EC 2.5.1.141). Genes: ctaB (SAMN02745355_0955, A0A8G2FX18), ctaB (SAMN02745355_0266, A0A8G2L6S6)
  heme b + (2E,6E)-farnesyl diphosphate + H2O = Fe(II)-heme o + diphosphate [RHEA:28070]
